IMP biosynthesis via de novo pathway in Eubacterium aggregans

Class: Purine metabolism. Proteins placed by automatic annotation (unreviewed entries).

Sub-pathway: IMP from 5-formamido-1-(5-phospho-D-ribosyl)imidazole-4-carboxamide
Step 1 of 1: IMP cyclohydrolase (EC 3.5.4.10); phosphoribosylaminoimidazolecarboxamide formyltransferase (EC 2.1.2.3). Genes: purH (SAMN04515656_10449, A0A1H3YPS5)
  IMP + H2O = 5-formamido-1-(5-phospho-D-ribosyl)imidazole-4-carboxamide [RHEA:18445]
  (6R)-10-formyltetrahydrofolate + 5-amino-1-(5-phospho-beta-D-ribosyl)imidazole-4-carboxamide = 5-formamido-1-(5-phospho-D-ribosyl)imidazole-4-carboxamide + (6S)-5,6,7,8-tetrahydrofolate [RHEA:22192]

Sub-pathway: N(1)-(5-phospho-D-ribosyl)glycinamide from 5-phospho-alpha-D-ribose 1-diphosphate
Step 1 of 2: amidophosphoribosyltransferase (EC 2.4.2.14). Genes: SAMN04515656_102118 (A0A1H3XLU9), purF (SAMN04515656_10446, A0A1H3YP31)
  5-phospho-beta-D-ribosylamine + L-glutamate + diphosphate = 5-phospho-alpha-D-ribose 1-diphosphate + L-glutamine + H2O [RHEA:14905]
Step 2 of 2: phosphoribosylamine--glycine ligase (EC 6.3.4.13). Genes: purD (SAMN04515656_10450, A0A1H3YP77)
  5-phospho-beta-D-ribosylamine + glycine + ATP = N(1)-(5-phospho-beta-D-ribosyl)glycinamide + ADP + phosphate + H(+) [RHEA:17453]

Sub-pathway: N(2)-formyl-N(1)-(5-phospho-D-ribosyl)glycinamide from N(1)-(5-phospho-D-ribosyl)glycinamide (10-formyl THF route)
Step 1 of 1: phosphoribosylglycinamide formyltransferase 1 (EC 2.1.2.2). Genes: purN (SAMN04515656_10448, A0A1H3YP18)
  N(1)-(5-phospho-beta-D-ribosyl)glycinamide + (6R)-10-formyltetrahydrofolate = N(2)-formyl-N(1)-(5-phospho-beta-D-ribosyl)glycinamide + (6S)-5,6,7,8-tetrahydrofolate + H(+) [RHEA:15053]

Sub-pathway: 5-amino-1-(5-phospho-D-ribosyl)imidazole from N(2)-formyl-N(1)-(5-phospho-D-ribosyl)glycinamide
Step 2 of 2: phosphoribosylformylglycinamidine cyclo-ligase (EC 6.3.3.1). Genes: purM (SAMN04515656_10447, A0A1H3YQM7)
  2-formamido-N(1)-(5-O-phospho-beta-D-ribosyl)acetamidine + ATP = 5-amino-1-(5-phospho-beta-D-ribosyl)imidazole + ADP + phosphate + H(+) [RHEA:23032]

Sub-pathway: 5-amino-1-(5-phospho-D-ribosyl)imidazole-4-carboxylate from 5-amino-1-(5-phospho-D-ribosyl)imidazole (N5-CAIR route)
Step 2 of 2: 5-(carboxyamino)imidazole ribonucleotide mutase (EC 5.4.99.18). Genes: purE (SAMN04515656_10444, A0A1H3YQE5)
  5-carboxyamino-1-(5-phospho-D-ribosyl)imidazole + H(+) = 5-amino-1-(5-phospho-D-ribosyl)imidazole-4-carboxylate [RHEA:13193]

Sub-pathway: 5-amino-1-(5-phospho-D-ribosyl)imidazole-4-carboxamide from 5-amino-1-(5-phospho-D-ribosyl)imidazole-4-carboxylate
Step 1 of 2: phosphoribosylaminoimidazolesuccinocarboxamide synthase (EC 6.3.2.6). Genes: purC (SAMN04515656_10445, A0A1H3YP35)
  5-amino-1-(5-phospho-D-ribosyl)imidazole-4-carboxylate + L-aspartate + ATP = (2S)-2-[5-amino-1-(5-phospho-beta-D-ribosyl)imidazole-4-carboxamido]succinate + ADP + phosphate + 2 H(+) [RHEA:22628]
Step 2 of 2: adenylosuccinate lyase (EC 4.3.2.2). Genes: SAMN04515656_10424 (A0A1H3YNV0)
  N(6)-(1,2-dicarboxyethyl)-AMP = fumarate + AMP [RHEA:16853]
  (2S)-2-[5-amino-1-(5-phospho-beta-D-ribosyl)imidazole-4-carboxamido]succinate = 5-amino-1-(5-phospho-beta-D-ribosyl)imidazole-4-carboxamide + fumarate [RHEA:23920]
